Folate transport and metabolism - Pukyongia salina
KEGG pathway aue04981
Organism: Pukyongia salina (Prokaryotes > Bacteria > Bacteroidota > Pukyongia)
Projected from a reference pathway through KEGG orthologs, so not all of it need apply to this organism.
Only part of this genome's gene assignments is listed here.
Class: Organismal Systems > Digestive system

Genes
- C5O00_08335: 5-methyltetrahydrofolate--homocysteine methyltransferase [K00548; EC 2.1.1.13]
- C5O00_08340: methionine synthase [K00548; EC 2.1.1.13]
- glyA (C5O00_10595): serine hydroxymethyltransferase [K00600; EC 2.1.2.1]
